# RNA biosynthesis > RNA polymerase II-dependent transcription > transcription co-activation > MEDIATOR complex > regulatory kinase module > component CDK8

Organism: Setaria italica
Source: MapMan bin assignment (PLAZA 5.0)

Genes assigned to this bin (1):
- Seita.9G305100

Identifier: 15.3.4.4.4.3
Parent bin: RNA biosynthesis > RNA polymerase II-dependent transcription > transcription co-activation > MEDIATOR complex > regulatory kinase module
